RNA processing > RNA surveillance > mRNA deadenylation-dependent decay > mRNA deadenylation > CCR4-NOT complex > scaffold component NOT1
Oropetium thomaeum, MapMan bin assignment (PLAZA 5.0)

Identifier: 16.4.2.1.2.3
Parent bin: RNA processing > RNA surveillance > mRNA deadenylation-dependent decay > mRNA deadenylation > CCR4-NOT complex

Genes assigned to this bin (1):
- Ot_Chr1_g20005
